Organism: Panicum hallii
Source: MapMan bin assignment (PLAZA 5.0)

Catalytic component NAA10 (1):
Pahal.7G305900

Auxiliary component NAA15 (1):
Pahal.5G244200

MapMan bin: Protein modification > acetylation > NatA N-terminal acetylase complex
Identifier: 18.2.1
Parent bin: Protein modification > acetylation
Child terms with annotated genes: Protein modification > acetylation > NatA N-terminal acetylase complex > catalytic component NAA10 (1); Protein modification > acetylation > NatA N-terminal acetylase complex > auxiliary component NAA15 (1)
